Organism: Phoenix dactylifera

Inferred computationally, by protein orthology, from the curated rice pathway; names of forms and residue numbers follow that pathway's proteins.

Steps:

(1) glutamate synthase (NADPH)
Reaction: L-Gln + 2OG + NADPH + H+ -> 2 L-Glu + NADP+
Takes place in: plastid stroma
Catalyst: PDK_30s949401g001 [cytosol], glutamate synthase (NADPH) activity (EC 1.4.1.13)
Where:
  L-Gln = L-glutamine zwitterion
  2OG = 2-oxoglutarate(2-)
  L-Glu = L-glutamate(1-)

Participating genes (1): PDK_30s949401g001

These steps make up the pathway: Glutamate biosynthesis I
Plant Reactome R-PDA-1119596; GO: L-glutamate biosynthetic process (GO:0097054)

Parent pathway: Amino acid biosynthesis